Histidine metabolism - Primulina tabacum
KEGG pathway ptab00340
Organism: Primulina tabacum (Eukaryotes > Plants > Eudicots > African violet family)
Projected from a reference pathway through KEGG orthologs, so not all of it need apply to this organism.
Only part of this genome's gene assignments is listed here.
Class: Metabolism > Amino acid metabolism

Histidine biosynthesis, PRPP => histidine (module M00026, complete in this genome)
Step 1: 5-Phospho-alpha-D-ribose 1-diphosphate <=> 1-(5-Phospho-D-ribosyl)-ATP. Reaction R01071.
Step 2: 1-(5-Phospho-D-ribosyl)-ATP => Phosphoribosyl-AMP. 1-(5-Phospho-D-ribosyl)-ATP + H2O <=> Phosphoribosyl-AMP + Diphosphate (R04035, EC 3.6.1.31). Catalysed by phosphoribosyl-AMP cyclohydrolase / phosphoribosyl-ATP pyrophosphohydrolase: 142550865.
Step 3: Phosphoribosyl-AMP => 5-(5-Phospho-D-ribosylaminoformimino)-1-(5-phosphoribosyl)-imidazole-4-carboxamide. Phosphoribosyl-AMP + H2O <=> 5-(5-Phospho-D-ribosylaminoformimino)-1-(5-phosphoribosyl)-imidazole-4-carboxamide (R04037, EC 3.5.4.19). Catalysed by phosphoribosyl-AMP cyclohydrolase / phosphoribosyl-ATP pyrophosphohydrolase: 142550865.
Step 4: 5-(5-Phospho-D-ribosylaminoformimino)-1-(5-phosphoribosyl)-imidazole-4-carboxamide <=> N-(5'-Phospho-D-1'-ribulosylformimino)-5-amino-1-(5''-phospho-D-ribosyl)-4-imidazolecarboxamide (R04640, EC 5.3.1.16). Catalysed by phosphoribosylformimino-5-aminoimidazole carboxamide ribotide isomerase: 142527281.
Step 5: N-(5'-Phospho-D-1'-ribulosylformimino)-5-amino-1-(5''-phospho-D-ribosyl)-4-imidazolecarboxamide => D-erythro-1-(Imidazol-4-yl)glycerol 3-phosphate. N-(5'-Phospho-D-1'-ribulosylformimino)-5-amino-1-(5''-phospho-D-ribosyl)-4-imidazolecarboxamide + L-Glutamine <=> D-erythro-1-(Imidazol-4-yl)glycerol 3-phosphate + 1-(5'-Phosphoribosyl)-5-amino-4-imidazolecarboxamide + L-Glutamate (R04558, EC 4.3.2.10). Catalysed by imidazole glycerol-phosphate synthase: 142549010.
Step 6: D-erythro-1-(Imidazol-4-yl)glycerol 3-phosphate => 3-(Imidazol-4-yl)-2-oxopropyl phosphate. Reaction R03457.
Step 7: 3-(Imidazol-4-yl)-2-oxopropyl phosphate <=> L-Histidinol phosphate. L-Histidinol phosphate + 2-Oxoglutarate <=> 3-(Imidazol-4-yl)-2-oxopropyl phosphate + L-Glutamate (R03243, EC 2.6.1.9). Catalysed by histidinol-phosphate aminotransferase: 142518353.
Step 8: L-Histidinol phosphate => L-Histidinol. Reaction R03013.
Step 9: L-Histidinol => L-Histidinal. L-Histidinol + NAD+ <=> L-Histidinal + NADH + H+ (R03012, EC 1.1.1.23). Catalysed by histidinol dehydrogenase: 142540029.
Step 10: L-Histidinal => L-Histidine. L-Histidinal + H2O + NAD+ <=> L-Histidine + NADH + H+ (R01163, EC 1.1.1.23). Catalysed by histidinol dehydrogenase: 142540029.

Further reactions
L-Glutamate + L-Cysteine => gamma-L-Glutamyl-L-cysteine. ATP + L-Glutamate + L-Cysteine <=> ADP + Orthophosphate + gamma-L-Glutamyl-L-cysteine (R00894, EC 6.3.2.2). Catalysed by glutamate---cysteine ligase: 142524226.
Imidazole-4-acetaldehyde => Imidazole-4-acetate. Imidazole-4-acetaldehyde + NAD+ + H2O <=> Imidazole-4-acetate + NADH + H+ (R04065, EC 1.2.1.3). Catalysed by aldehyde dehydrogenase (NAD+): 142521909; aldehyde dehydrogenase family 7 member A1: 142531020.
Carnosine => beta-Alanyl-N(pi)-methyl-L-histidine. S-Adenosyl-L-methionine + Carnosine <=> S-Adenosyl-L-homocysteine + beta-Alanyl-N(pi)-methyl-L-histidine (R02144, EC 2.1.1.22). Catalysed by carnosine N-methyltransferase: 142523204.

Modules complete in this genome
Histidine biosynthesis, PRPP => histidine (M00026)
